D-ribose degradation in Cebus imitator

Class: Carbohydrate metabolism. Proteins placed by automatic annotation (unreviewed entries).

Sub-pathway: D-ribose 5-phosphate from beta-D-ribopyranose
Step 2 of 2: ribokinase (EC 2.7.1.15). Genes: RBKS (A0A2K5SGG8)
  D-ribose + ATP = D-ribose 5-phosphate + ADP + H(+) [RHEA:13697]
